Organism: Pseudoclavibacter terrae. Proteins placed by automatic annotation (unreviewed entries).

Sub-pathway: 7,8-dihydroneopterin triphosphate from GTP
Step 1 of 1: GTP cyclohydrolase I (EC 3.5.4.16). Genes: folP (F8O03_01820, A0A7J5B4N9)
  GTP + H2O = 7,8-dihydroneopterin 3'-triphosphate + formate + H(+) [RHEA:17473]

Pathway: 7,8-dihydroneopterin triphosphate biosynthesis (cofactor biosynthesis) in Pseudoclavibacter terrae.
